Organism: Phaseolus vulgaris

Inferred computationally, by protein orthology, from the curated rice pathway; names of forms and residue numbers follow that pathway's proteins.

Steps, following the curated links (steps without a link are placed after those that make their inputs):

1. glutamate 5-kinase
Inputs: L-Glu + ATP
Outputs: L-glutamate-5-phosphate + ADP
Takes place in: cytosol
Catalysed by: Homologues of Glutamate 5-kinase/Glutamate-5-semialdehyde dehydrogenase (LOC_OS05G38150), glutamate 5-kinase activity (EC 2.7.2.11)
Where:
  L-Glu = L-glutamate(1-)
  L-glutamate-5-phosphate = L-gamma-glutamyl phosphate
  Homologues of Glutamate 5-kinase/Glutamate-5-semialdehyde dehydrogenase (LOC_OS05G38150) = any of LOC137818588, LOC137826719
Follows, from another pathway: Glutaminase
Next: step 2

2. glutamate-5-semialdehyde dehydrogenase
Inputs: L-glutamate-5-phosphate + NADPH + H+
Outputs: L-Glu5S + Pi + NADP+
Takes place in: cytosol
Catalysed by: Homologues of Glutamate 5-kinase/Glutamate-5-semialdehyde dehydrogenase (LOC_OS05G38150), glutamate-5-semialdehyde dehydrogenase (NADP+) activity (EC 1.2.1.41)
Where:
  L-Glu5S = L-glutamic 5-semialdehyde zwitterion
Leads on, in another pathway, to: ornithine aminotransferase; ornithine aminotransferase (L-glutamate-5-semialdehyde to L-ornithine)

3. pyrroline-5-carboxylate reductase
Inputs: 1PYR-5COOH + NAD(P)H + H+
Outputs: L-Pro + NAD(P)+
Takes place in: cytosol
Catalysed by: P5CR, pyrroline-5-carboxylate reductase activity (EC 1.5.1.2)
Where:
  1PYR-5COOH = (S)-1-pyrroline-5-carboxylate
  NAD(P)H = any of NADH, NADPH
  L-Pro = L-proline zwitterion
  NAD(P)+ = any of NAD+, NADP+

Participating genes (3): LOC137818588, LOC137826719, P5CR

These steps make up the pathway: Proline biosynthesis I
Plant Reactome R-PVU-1119631; GO: L-proline biosynthetic process (GO:0055129)

Part of: Amino acid biosynthesis